# Cytoskeleton organisation > microfilament network > actin-membrane compartment interaction > NET-type actin-membrane nexus protein families > actin-binding protein (NET4)

Organism: Saccharum spontaneum
Source: MapMan bin assignment (PLAZA 5.0)

Genes assigned to this bin (12):
Sspon.03G0021610-2B, Sspon.03G0021620-1A, Sspon.03G0021620-1P, Sspon.03G0021620-2B, Sspon.03G0021620-3C, Sspon.03G0021620-4D, Sspon.03G0036170-1B, Sspon.03G0036170-2D, Sspon.07G0012030-1A, Sspon.07G0012030-1P, Sspon.07G0012030-2P, Sspon.07G0012030-3D

Identifier: 20.2.5.1.4
Parent bin: Cytoskeleton organisation > microfilament network > actin-membrane compartment interaction > NET-type actin-membrane nexus protein families
